UDP-N-acetyl-alpha-D-glucosamine biosynthesis in Candidatus Cryosericum odellii

Class: Nucleotide-sugar biosynthesis. Proteins placed by automatic annotation (unreviewed entries).

Sub-pathway: UDP-N-acetyl-alpha-D-glucosamine from N-acetyl-alpha-D-glucosamine 1-phosphate
Step 1 of 1: UDP-N-acetylglucosamine diphosphorylase (EC 2.7.7.23); glucosamine-1-phosphate N-acetyltransferase (EC 2.3.1.157). Genes: glmU (SMC6_02640, A0A398DAX1)
  N-acetyl-alpha-D-glucosamine 1-phosphate + UTP + H(+) = UDP-N-acetyl-alpha-D-glucosamine + diphosphate [RHEA:13509]
  alpha-D-glucosamine 1-phosphate + acetyl-CoA = N-acetyl-alpha-D-glucosamine 1-phosphate + CoA + H(+) [RHEA:13725]
